Phosphatidylglycerol biosynthesis in Rheinheimera pacifica

Class: Phospholipid metabolism. Proteins placed by automatic annotation (unreviewed entries).

Sub-pathway: phosphatidylglycerol from CDP-diacylglycerol
Step 2 of 2: phosphatidylglycerophosphatase (EC 3.1.3.27). Genes: SAMN05660691_01369 (A0A1H6KWA5)
  a 1,2-diacyl-sn-glycero-3-phospho-(1'-sn-glycero-3'-phosphate) + H2O = a 1,2-diacyl-sn-glycero-3-phospho-(1'-sn-glycerol) + phosphate [RHEA:33751]
